EMBL GEMs Sphingomonas echinoides ATCC 14820: Fatty Acid Metabolism
Organism: Sphingomonas echinoides ATCC 14820
3 reactions.
The model file names no subsystems; reactions are grouped by the subsystem or pathway that their identifiers have in BiGG, VMH, KEGG or MetaCyc, so a group may be only a fragment of its pathway.

reaction | equation | compartment | EC | gene rule | PMID
PLIPA1E160 | H2O + Phosphatidylethanolamine (dihexadecanoyl, n-C16:0) -> 2-Acyl-sn-glycero-3-phosphoethanolamine (n-C16:0) + H+ + Hexadecanoate (n-C16:0) | cytosol | 3.1.1.32 | - | -
PLIPA1E180 | H2O + Phosphatidylethanolamine (dioctadecanoyl, n-C18:0) -> 2-Acyl-sn-glycero-3-phosphoethanolamine (n-C18:0) + H+ + Octadecanoate (n-C18:0) | cytosol | 3.1.1.32 | - | -
FAS200 | 3 H+ + Malonyl-CoA + 2 NADPH + Octadecanoate (n-C18:0) -> CO2 + CoA + H2O + 2 NADP+ + Arachidic acid | cytosol | - | - | -